Pathway: Steroid degradation - Phenylobacterium sp. NIBR 498073
KEGG pathway phey00984
Organism: Phenylobacterium sp. NIBR 498073 (Prokaryotes > Bacteria > Alphaproteobacteria > Phenylobacterium)
Projected from a reference pathway through KEGG orthologs, so not all of it need apply to this organism.
Only part of this genome's gene assignments is listed here.
Class: Metabolism > Xenobiotics biodegradation and metabolism

## Reactions
- Delta4-Dafachronic acid => (25S)-3-Oxocholest-4-en-26-oyl-CoA. ATP + Delta4-Dafachronic acid + CoA <=> AMP + Diphosphate + (25S)-3-Oxocholest-4-en-26-oyl-CoA (R10770, EC 6.2.1.42). Catalysed by 3-oxocholest-4-en-26-oate---CoA ligase: O4N75_20240.
- (25R)-3-Oxocholest-4-en-26-oate => (25R)-3-Oxocholest-4-en-26-oyl-CoA. (25R)-3-Oxocholest-4-en-26-oate + ATP + CoA <=> (25R)-3-Oxocholest-4-en-26-oyl-CoA + AMP + Diphosphate (R13461, EC 6.2.1.42). Catalysed by 3-oxocholest-4-en-26-oate---CoA ligase: O4N75_20240.
